Phospholipid biosynthesis in Methylosinus trichosporium OB3b

Genome GCF_002752655.1 (Alphaproteobacteria); 5 of 8 orthologous groups present.

- PlsC, 1-acyl-sn-glycerol-3-phosphate acyltransferase (COG0204; EC 2.3.1.51): CQW49_RS01985 (WP_003612781.1, 257 aa), CQW49_RS09975 (WP_099831775.1, 307 aa), CQW49_RS12400 (WP_003609385.1, 934 aa), CQW49_RS12450 (WP_003609368.1, 1154 aa)
- CdsA, CDP-diglyceride synthetase (COG0575; EC 2.7.7.41): CQW49_RS00450 (WP_003611200.1, 288 aa)
- Cls, Phosphatidylserine/phosphatidylglycerophosphate/cardiolipin synthase (COG1502; EC 2.7.8.8): CQW49_RS05715 (WP_003608702.1, 239 aa), CQW49_RS08090 (WP_003613702.1, 557 aa), CQW49_RS11630 (WP_003614061.1, 180 aa), CQW49_RS22430 (WP_244593438.1, 243 aa)
- PgsA, Phosphatidylglycerophosphate synthase (COG0558; EC 2.7.8.5): CQW49_RS00135 (WP_244441268.1, 242 aa), CQW49_RS02875 (WP_003612431.1, 182 aa), CQW49_RS03705 (WP_024750015.1, 199 aa)
- PgpB, Membrane-associated phospholipid phosphatase (COG0671; EC 3.1.3.27): CQW49_RS10400 (WP_003613549.1, 233 aa)
Not found in this genome: PlsB (COG2937), Psd (COG0688), PgpA (COG1267)
